Photosynthesis > photophosphorylation > photosystem II > repair and reassembly cycle > assembly factor (MET1)
Beta vulgaris, MapMan bin assignment (PLAZA 5.0)

Identifier: 1.1.1.4.7
Parent bin: Photosynthesis > photophosphorylation > photosystem II > repair and reassembly cycle

Genes assigned to this bin (2):
- EL10Ac4g10389
- EL10Ac8g20065
